EMBL GEMs Actinobacillus succinogenes 130Z: Carbohydrates and related molecules
Organism: Actinobacillus succinogenes 130Z
4 reactions and 1 gene.
The model file names no subsystems; reactions are grouped by the subsystem or pathway that their identifiers have in BiGG, VMH, KEGG or MetaCyc, so a group may be only a fragment of its pathway.

1. Beta glucosidase  cellobiose, EC 3.2.1.21, 3.2.1.74
   H2O + Cellobiose -> 2 D-Glucose  (extracellular space)
   Genes: WP_012072718.1

2. Beta glucosidase  methyl alpha D glucoside, EC 3.2.1.21
   H2O + Alpha Methyl D glucoside -> D-Glucose + Methanol  (extracellular space)
   Genes: WP_012072718.1

3. Beta glucosidase, EC 3.2.1.21
   H2O + Beta Methylglucoside -> D-Glucose + Methanol  (extracellular space)
   Genes: WP_012072718.1

4. Inositol catabolic reactions  lumped
   ATP + 2-Inosose -> ADP + Dihydroxyacetone phosphate + 2 H+ + Malonate semialdehyde  (cytosol)